Organism: Helianthus annuus
Source: MapMan bin assignment (PLAZA 5.0)

Genes assigned to this bin (2):
- HanXRQChr14g0446621
- HanXRQChr15g0463091

MapMan bin: Nucleotide metabolism > purines > catabolism > guanosine deaminase (GSDA)
Identifier: 6.1.5.2
Parent bin: Nucleotide metabolism > purines > catabolism
